Organism: Cardamine hirsuta
Source: MapMan bin assignment (PLAZA 5.0)

Genes assigned to this bin (1):
- CARHR191450

MapMan bin: RNA processing > pre-mRNA splicing > U2-type-intron-specific major spliceosome > U2 small nuclear ribonucleoprotein particle (snRNP) > pre-mRNA splicing factor (SPF31)
Identifier: 16.2.1.2.7
Parent bin: RNA processing > pre-mRNA splicing > U2-type-intron-specific major spliceosome > U2 small nuclear ribonucleoprotein particle (snRNP)
